Organism: Corynebacterium imitans. Proteins placed by automatic annotation (unreviewed entries).

Member: pyridoxal 5'-phosphate synthase (glutamine hydrolyzing) (EC 4.3.3.6). Genes: pdxS (CIMIT_06380, A0A076NGL0)
  aldehydo-D-ribose 5-phosphate + D-glyceraldehyde 3-phosphate + L-glutamine = pyridoxal 5'-phosphate + L-glutamate + phosphate + 3 H2O + H(+) [RHEA:31507]

Pathway: pyridoxal 5'-phosphate biosynthesis (cofactor biosynthesis) in Corynebacterium imitans.
